Xenobiotics metabolism in Clostridium beijerinckii G117
Subsystem of AGORA2 Clostridium beijerinckii G117, a genome-scale metabolic model of Clostridium beijerinckii G117, version 2.01. It holds 49 reactions and 37 genes.

1. 5-Amino-4-imidazole carboxylate synthase (AIZLCS)
   5-Aminoimidazole + Carbon dioxide ⇌ 4-Amino-5-imidazolecarboxylic acid + proton  (cytosol)
   Genes: WP_017209589.1

2. alcophosphamide:NAD+ oxidoreductase (APOR)
   Aldophosphamide + proton + Nicotinamide adenine dinucleotide - reduced ⇌ Alcophosphamide + Nicotinamide adenine dinucleotide  (cytosol)
   Genes: A599_RS0113245 or WP_017212550.1 or WP_017211191.1 or WP_017212684.1 or WP_017209576.1 or WP_017209041.1

3. 2-carboxybenzaldehyde dehydrogenase (CBZALDDH)
   Water + Nicotinamide adenine dinucleotide + o-Formylbenzoic acid ⇌ 2 proton + Nicotinamide adenine dinucleotide - reduced + Phthalate  (cytosol)
   Genes: A599_RS0106110 or WP_017209725.1 or A599_RS0125265 or WP_017212987.1

4. 2-Hydroxy-6-oxo-6-(2-carboxyphenyl)-hexa-2,4-dienoate hydrolase (HOHDNTH)
   2-Hydroxy-6-oxo-6-(2-carboxyphenyl)-hexa-2,4-dienoate + Water ⇌ proton + 2-Oxopent-4-enoate + Phthalate  (cytosol)
   Genes: A599_RS0103485

5. 2-Hydroxy-6-oxo-(2-aminophenyl)-hexa-2,4-dienoate benzoylhydrolase (HOAPHDBH)
   2-Hydroxy-6-oxo-(2-aminophenyl)-hexa-2,4-dienoate + Water ⇌ anthranilate + proton + 2-Oxopent-4-enoate  (cytosol)
   Genes: A599_RS0103485

6. 2-Hydroxy-6-oxo-octa-2,4-dienoate acylhydrolase (HOODAH)
   2-Hydroxy-6-oxo-octa-2,4-dienoate + Water ⇌ proton + 2-Oxopent-4-enoate + Propionate  (cytosol)
   Genes: A599_RS0103485

7. cis-1,2-dihydronaphthalene-1,2-diol:NAD+ 1,2-oxidoreductase (CDHNDOR)
   cis-1,2-Dihydroxy-1,2-dihydro-8-methylnaphthalene + Nicotinamide adenine dinucleotide ⇌ 1,2-Dihydroxy-8-methylnaphthalene + proton + Nicotinamide adenine dinucleotide - reduced  (cytosol)
   Genes: WP_017209586.1

8. 2-chloro-2,5-dihydro-5-oxofuran-2-acetate lyase (CDHOFAL)
   proton + 2,3,5-Trichloro-cis,cis-muconate ⇌ Hydrochloric Acid + 2,5-Dichloro-carboxymethylenebut-2-en-4-olide  (cytosol)
   Genes: WP_017211802.1

9. 3-Chloro-cis,cis-muconate cycloisomerisation (CLMCI)
   3-Chloro-cis,cis-muconate + proton ⇌ Hydrochloric Acid + 4-Carboxymethylenebut-2-en-4-olide  (cytosol)
   Genes: WP_017211802.1

10. 2,5-Dichloro-cis,cis-muconate synthase (DCMS)
   Hydrochloric Acid + trans-2-Chlorodienelactone ⇌ 2,5-Dichloro-cis,cis-muconate + proton  (cytosol)
   Genes: WP_017211802.1

11. Dichloromethane chloride-lyase (chloride-hydrolysing) (DCMTHCL)
   Dichloromethane + Water ⇌ 2 Hydrochloric Acid + formaldehyde  (cytosol)
   Genes: WP_017211180.1 or A599_RS0114710

12. formaldehyde:NAD+ oxidoreductase (mycothiol-formylating) (FALDOR)
   formaldehyde + Mycothiol + Nicotinamide adenine dinucleotide ⇌ proton + Nicotinamide adenine dinucleotide - reduced + S-Formylmycothiol  (cytosol)
   Genes: WP_017209725.1 or A599_RS0106110 or WP_017212987.1 or A599_RS0125265

13. Cyclohexylamine:oxygen oxidoreductase (deaminating) (CHAOR)
   Cyclohexylamine + Water + O2 → Cyclohexanone + Hydrogen peroxide + Ammonium  (cytosol)
   Genes: WP_017211752.1 or A599_RS0117945

14. 3-Carboxy-2-hydroxymuconate semialdehyde decarboxylase (CHMSADC)
   2-Hydroxymuconate semialdehyde + Carbon dioxide ⇌ 3-Carboxy-2-hydroxymuconate semialdehyde + proton  (cytosol)
   Genes: WP_017209589.1

15. Cyanohydrin benzaldehyde-lyase (CHNZALDL)
   Cyanohydrin ⇌ hydrogen cyanide + Ketone  (cytosol)
   Genes: KDJ94_RS02665 [WP_011967811.1]

16. cyclic-imide amidohydrolase (decyclicizing) (CIAH)
   Water + 2,5-Pyrroledione ⇌ proton + Maleamate  (cytosol)
   Genes: WP_017209572.1 or WP_017212898.1 or A599_RS0105040

17. cis-1,2-dihydronaphthalene-1,2-diol:NAD+ 1,2-oxidoreductase (CISDHNDOR)
   cis-1,2-Dihydroxy-1,2-dihydro-7-hydroxymethylnaphthalene + Nicotinamide adenine dinucleotide ⇌ 1,2-Dihydroxy-7-hydroxymethylnaphthalene + proton + Nicotinamide adenine dinucleotide - reduced  (cytosol)
   Genes: WP_017209586.1

18. cis-1,2-dihydronaphthalene-1,2-diol:NAD+ 1,2-oxidoreductase (CISDHNOR)
   cis-1,2-Dihydronaphthalene-1,2-diol + Nicotinamide adenine dinucleotide ⇌ Naphthalene-1,2-Diol + proton + Nicotinamide adenine dinucleotide - reduced  (cytosol)
   Genes: WP_017209586.1

19. Bis(4-chlorophenyl)methane carboxylase (CLPMC)
   Bis(4-chlorophenyl)methane + Carbon dioxide ⇌ Bis(4-chlorophenyl)acetate + proton  (cytosol)
   Genes: WP_017209589.1

20. cis-3-Chloro-2-propene-1-ol:NAD+ oxidoreductase (CLPOR)
   cis-3-Chloro-2-propene-1-ol + Nicotinamide adenine dinucleotide ⇌ cis-3-Chloroallyl aldehyde + proton + Nicotinamide adenine dinucleotide - reduced  (cytosol)
   Genes: WP_017212684.1 or WP_017211191.1 or WP_017212550.1 or A599_RS0113245 or WP_017209041.1 or WP_017209576.1

21. Cyromazine hydrolase (CMZNH)
   Cyclopropylmelamine + Water + proton ⇌ N-Cyclopropylammeline + Ammonium  (cytosol)
   Genes: A599_RS0107145

22. N-Cyclopropylammeline Hydrolase (CPAMLNH)
   N-Cyclopropylammeline + Water + proton ⇌ N-Cyclopropylammelide + Ammonium  (cytosol)
   Genes: A599_RS0107145

23. N-Cyclopropylammelide Hydrolase (CPALDH)
   N-Cyclopropylammelide + Water + proton ⇌ Cyanuric acid + Cyclopropylamine  (cytosol)
   Genes: A599_RS0107145

24. citalopram aldehyde:oxygen oxidoreductase (CPALDOR)
   Citalopram aldehyde + Water + O2 → Citalopram propionic acid + Hydrogen peroxide + proton  (cytosol)
   Genes: WP_017212885.1

25. 5,6-dihydro-5-fluorouracil amidohydrolase (DHFUAH)
   5,6-Dihydro-5-fluorouracil + Water ⇌ alpha-Fluoro-beta-ureidopropionic acid + proton  (cytosol)
   Genes: A599_RS0123750 or A599_RS0109520

26. Diisopropyl-fluorophosphate fluorohydrolase (DIPFPFH)
   Water + Isoflurophate ⇌ Diisopropyl phosphate + 2 proton + Hydrogen fluoride  (cytosol)
   Genes: A599_RS0110600

27. 5-deoxy-5-fluorocytidine aminohydrolase (DOFCAH)
   5-Deoxy-5-fluorocytidine + Water + proton ⇌ 5-Deoxy-5-fluorouridine + Ammonium  (cytosol)
   Genes: A599_RS0100970

28. 5-fluoromuconolactone lyase (decyclizing) (FMLL)
   2-Fluoro-cis,cis-muconate + proton ⇌ 5-Fluoromuconolactone  (cytosol)
   Genes: WP_017211802.1

29. 5-fluorouridine monophosphate:diphosphate phospho-alpha-D-ribosyl-transferase (FUMNPRT)
   5-Fluorouracil + proton + 5-Phospho-alpha-D-ribose 1-diphosphate ⇌ 5-Fluorouridine monophosphate + Diphosphate  (cytosol)
   Genes: A599_RS0112975 or WP_017210867.1

30. ATP:guanidinoethyyl-methyl-phosphate phosphotransferase (GEMPPT)
   ATP + Guanidinoethyl methyl phosphate ⇌ ADP + proton + N-Phosphoguanidinoethyl methyl phosphate  (cytosol)
   Genes: A599_RS0125995

31. 2-Hydroxyisophthalate Decarboxylase (HIPDC)
   proton + 2-Hydroxy-1,3-benzenedicarboxylic acid ⇌ Carbon dioxide + Salicylic acid, o-Hydroxybenzoic acid  (cytosol)
   Genes: WP_017209589.1

32. Trichloroethanol:NAD+ Oxidoreductase (HMR_7038), EC 1.1.1.1
   Chloral Hydrate + proton + Nicotinamide adenine dinucleotide - reduced → Trichloroethanol + Water + Nicotinamide adenine dinucleotide  (cytosol)
   Genes: WP_017212684.1 or WP_017211191.1 or WP_017212550.1 or A599_RS0113245 or WP_017209041.1 or WP_017209576.1

33. 4-Hydroxymethylsalicylaldehyde: NAD+ Oxidoreductase (HMSALDOR)
   2-Hydroxy-4-hydroxymethyl-benzaldehyde + Water + Nicotinamide adenine dinucleotide ⇌ 4-Hydroxymethylsalicylate + 2 proton + Nicotinamide adenine dinucleotide - reduced  (cytosol)
   Genes: WP_017209725.1 or A599_RS0106110 or WP_017212987.1 or A599_RS0125265

34. 1-Hydroxy-2-naphthaldehyde: NAD+ Oxidoreductase (HNALDOR)
   1-Hydroxy-2-naphthaldehyde + Water + Nicotinamide adenine dinucleotide ⇌ 1-Hydroxy-2-naphthoate + 2 proton + Nicotinamide adenine dinucleotide - reduced  (cytosol)
   Genes: A599_RS0106110 or WP_017209725.1 or A599_RS0125265 or WP_017212987.1

35. 4-hydroxy-5-phenyltetrahydro-1,3-oxazin-2-one:NAD+ oxidoreductase (HPTHOOR)
   4-Hydroxy-5-phenyltetrahydro-1,3-oxazin-2-one + Nicotinamide adenine dinucleotide ⇌ 5-Phenyl-1,3-oxazinane-2,4-dione + proton + Nicotinamide adenine dinucleotide - reduced  (cytosol)
   Genes: WP_017212684.1 or WP_017211191.1 or A599_RS0113245 or WP_017212550.1 or WP_017209041.1 or WP_017209576.1

36. 4-Isopropenyl-2-oxy-cyclohexanecarboxyl-CoA Hydrolase (IPOCHCCOAH)
   4-Isopropenyl-2-ketocyclohexane-1-carboxyl-CoA + Water ⇌ 3-Isopropenylpimelyl-CoA + proton  (cytosol)
   Genes: A599_RS0103485

37. ATP:5-methyldeoxycytidine-5-phosphate phosphotransferase (MDOCPPT)
   ATP + Deoxy-5-methylcytidylate ⇌ 5-Methyldeoxycytidine diphosphate + ADP  (cytosol)
   Genes: WP_017210741.1

38. 3-Methylsalicylaldehyde: NAD+ Oxidoreductase (MSALDOR)
   Water + 2-Hydroxy-3-methylbenzaldehyde + Nicotinamide adenine dinucleotide ⇌ 3-Methylsalicylate + 2 proton + Nicotinamide adenine dinucleotide - reduced  (cytosol)
   Genes: A599_RS0106110 or WP_017209725.1 or A599_RS0125265 or WP_017212987.1

39. 1-Naphthaldehyde: NAD+ Oxidoreductase (NPTHALDOR)
   1-Naphthaldehyde + Water + Nicotinamide adenine dinucleotide ⇌ alpha-Naphthoic acid + 2 proton + Nicotinamide adenine dinucleotide - reduced  (cytosol)
   Genes: WP_017212987.1 or A599_RS0125265 or WP_017209725.1 or A599_RS0106110

40. 2-Naphthaldehyde: NAD+ Oxidoreductase (NPTHLTOR)
   2-Naphthaldehyde + Water + Nicotinamide adenine dinucleotide ⇌ beta-Naphthoic acid + 2 proton + Nicotinamide adenine dinucleotide - reduced  (cytosol)
   Genes: A599_RS0125265 or WP_017212987.1 or A599_RS0106110 or WP_017209725.1

41. 6-oxocyclohex-1-ene-1-carbonyl-CoA hydrolase (decyclizing) (OCHCCOAH)
   6-Ketoxycyclohex-1-ene-1-carboxyl-CoA + 2 Water ⇌ 3-Hydroxypimelyl-CoA + proton  (cytosol)
   Genes: A599_RS0103485

42. 6-Oxo-2-hydroxy-7-(4-chlorophenyl)-3,8,8-trichloroocta-2E,4E,7E-trienoate hydrolase (OHTCOTH)
   6-Oxo-2-hydroxy-7-(4-chlorophenyl)-3,8,8-trichloroocta-2E,4E,7E- trienoate + Water ⇌ 2-(4-Chlorophenyl)-3,3-dichloropropenoate + proton + 2-Hydroxy-3-chloropenta-2,4-dienoate  (cytosol)
   Genes: A599_RS0103485

43. Penicillin hydrolase (PCNH)
   Water + Penicillin ⇌ proton + Penicilloic acid  (cytosol)
   Genes: A599_RS0123750 or A599_RS0109520

44. Penicillin G Hydrolase (PNCLNH)
   Water + Penicillin G → Benzylpenicilloic acid + proton  (cytosol)
   Genes: A599_RS0109520 or A599_RS0123750

45. 2-phenyl-1,3-propanediol monocarbamate:NAD+ oxidoreductase (PPDMCOR)
   2-Phenyl-1,3-propanediol monocarbamate + Nicotinamide adenine dinucleotide ⇌ 3-Carbamoyl-2-phenylpropionaldehyde + proton + Nicotinamide adenine dinucleotide - reduced  (cytosol)
   Genes: WP_017212550.1 or A599_RS0113245 or WP_017212684.1 or WP_017211191.1 or WP_017209576.1 or WP_017209041.1

46. Styrene-oxide isomerase (SOI)
   Styrene oxide ⇌ phenylacetaldehyde  (cytosol)
   Genes: WP_017209335.1

47. trans-3-Chloro-2-propene-1-ol:NAD+ oxidoreductase (TCLPOR)
   Nicotinamide adenine dinucleotide + trans-3-Chloro-2-propene-1-ol ⇌ proton + Nicotinamide adenine dinucleotide - reduced + trans-3-Chloroallyl aldehyde  (cytosol)
   Genes: WP_017212684.1 or WP_017211191.1 or WP_017212550.1 or A599_RS0113245 or WP_017209576.1 or WP_017209041.1

48. 6-thioinosine 5-monophosphate:NAD+ oxidoreductase (TIMNPOR)
   6-Thioinosine 5-monophosphate + Water + Nicotinamide adenine dinucleotide ⇌ 6-Thioxanthine 5-monophosphate + proton + Nicotinamide adenine dinucleotide - reduced  (cytosol)
   Genes: WP_017209828.1

49. ATP:viomycin O-phosphotransferase (VMCNPT)
   ATP + Viomycin ⇌ ADP + proton + O-Phosphoviomycin  (cytosol)
   Genes: A599_RS0118200 or WP_017212281.1 or KDJ94_RS04630 [WP_011968187.1]

Genes: WP_017209589.1, A599_RS0113245, WP_017212550.1, WP_017211191.1, WP_017212684.1, WP_017209576.1, WP_017209041.1, A599_RS0106110, WP_017209725.1, A599_RS0125265, WP_017212987.1, WP_017209586.1, WP_017211802.1, WP_017211752.1, A599_RS0117945, KDJ94_RS02665, WP_017209572.1, WP_017212898.1, A599_RS0105040, A599_RS0107145, WP_017212885.1, WP_017211180.1, A599_RS0114710, A599_RS0123750, A599_RS0109520, A599_RS0110600, A599_RS0100970, A599_RS0112975, WP_017210867.1, A599_RS0125995, A599_RS0103485, WP_017210741.1, WP_017209335.1, WP_017209828.1, A599_RS0118200, WP_017212281.1, KDJ94_RS04630